A KEGG organism pathway
Organism: Streptococcus ruminicola (Prokaryotes > Bacteria > Bacilli > Streptococcus)
Projected from a reference pathway through KEGG orthologs, so not all of it need apply to this organism.

Reaction sequence 1
(1) Pyruvate => (S)-2-Acetolactate. (S)-2-Acetolactate + CO2 <=> 2 Pyruvate (R00226, EC 2.2.1.6). Catalysed by acetolactate synthase I/II/III large subunit: GPZ88_06040, alsS (GPZ88_07875); acetolactate synthase I/III small subunit: ilvN (GPZ88_06045).
(2) (S)-2-Acetolactate <=> 3-Hydroxy-3-methyl-2-oxobutanoic acid (R05071, EC 1.1.1.86). Catalysed by ketol-acid reductoisomerase: ilvC (GPZ88_06050).
(3) 3-Hydroxy-3-methyl-2-oxobutanoic acid <=> (R)-2,3-Dihydroxy-3-methylbutanoate. (R)-2,3-Dihydroxy-3-methylbutanoate + NADP+ <=> 3-Hydroxy-3-methyl-2-oxobutanoic acid + NADPH + H+ (R04440, EC 1.1.1.86). Catalysed by ketol-acid reductoisomerase: ilvC.
* Alternative to steps 2-3: (S)-2-Acetolactate => (R)-2,3-Dihydroxy-3-methylbutanoate. (R)-2,3-Dihydroxy-3-methylbutanoate + NADP+ <=> (S)-2-Acetolactate + NADPH + H+ (R04439, EC 1.1.1.86). Catalysed by ketol-acid reductoisomerase: ilvC.
(4) (R)-2,3-Dihydroxy-3-methylbutanoate => 3-Methyl-2-oxobutanoic acid. (R)-2,3-Dihydroxy-3-methylbutanoate <=> 3-Methyl-2-oxobutanoic acid + H2O (R04441, EC 4.2.1.9). Catalysed by dihydroxy-acid dehydratase: ilvD (GPZ88_06035).
(5) 3-Methyl-2-oxobutanoic acid => L-Valine. L-Valine + 2-Oxoglutarate <=> 3-Methyl-2-oxobutanoic acid + L-Glutamate (R01214, EC 2.6.1.42). Catalysed by branched-chain amino acid aminotransferase: GPZ88_08290.
(6) New starting compound: 2-Oxobutanoate => (S)-2-Aceto-2-hydroxybutanoate. Pyruvate + 2-Oxobutanoate <=> (S)-2-Aceto-2-hydroxybutanoate + CO2 (R08648, EC 2.2.1.6). Catalysed by acetolactate synthase I/II/III large subunit: GPZ88_06040, alsS; acetolactate synthase I/III small subunit: ilvN.
(7) (S)-2-Aceto-2-hydroxybutanoate <=> (R)-3-Hydroxy-3-methyl-2-oxopentanoate (R05069, EC 1.1.1.86). Catalysed by ketol-acid reductoisomerase: ilvC.
(8) (R)-3-Hydroxy-3-methyl-2-oxopentanoate <=> (R)-2,3-Dihydroxy-3-methylpentanoate. (R)-2,3-Dihydroxy-3-methylpentanoate + NADP+ <=> (R)-3-Hydroxy-3-methyl-2-oxopentanoate + NADPH + H+ (R05068, EC 1.1.1.86). Catalysed by ketol-acid reductoisomerase: ilvC.
(9) (R)-2,3-Dihydroxy-3-methylpentanoate => (S)-3-Methyl-2-oxopentanoic acid. (R)-2,3-Dihydroxy-3-methylpentanoate <=> (S)-3-Methyl-2-oxopentanoic acid + H2O (R05070, EC 4.2.1.9). Catalysed by dihydroxy-acid dehydratase: ilvD.
(10) (S)-3-Methyl-2-oxopentanoic acid => L-Isoleucine. L-Isoleucine + 2-Oxoglutarate <=> (S)-3-Methyl-2-oxopentanoic acid + L-Glutamate (R02199, EC 2.6.1.42). Catalysed by branched-chain amino acid aminotransferase: GPZ88_08290.

Reaction sequence 2
(1) 3-Methyl-2-oxobutanoic acid + Acetyl-CoA => alpha-Isopropylmalate. alpha-Isopropylmalate + CoA <=> Acetyl-CoA + 3-Methyl-2-oxobutanoic acid + H2O (R01213, EC 2.3.3.13). Catalysed by 2-isopropylmalate synthase: GPZ88_07570.
(2) alpha-Isopropylmalate <=> (2R,3S)-3-Isopropylmalate. alpha-Isopropylmalate <=> 2-Isopropylmaleate + H2O (R03968, EC 4.2.1.33). Catalysed by 3-isopropylmalate/(R)-2-methylmalate dehydratase large subunit: leuC (GPZ88_07585); 3-isopropylmalate/(R)-2-methylmalate dehydratase small subunit: leuD (GPZ88_07590). Then: (2R,3S)-3-Isopropylmalate <=> 2-Isopropylmaleate + H2O (R04001, EC 4.2.1.33). Catalysed by 3-isopropylmalate/(R)-2-methylmalate dehydratase large subunit: leuC; 3-isopropylmalate/(R)-2-methylmalate dehydratase small subunit: leuD.
(3) (2R,3S)-3-Isopropylmalate => 4-Methyl-2-oxopentanoate. (2R,3S)-3-Isopropylmalate + NAD+ <=> (2S)-2-Isopropyl-3-oxosuccinate + NADH + H+ (R04426, EC 1.1.1.85). Catalysed by 3-isopropylmalate dehydrogenase: leuB (GPZ88_07575). Then: 4-Methyl-2-oxopentanoate + CO2 <=> (2S)-2-Isopropyl-3-oxosuccinate (R01652). Non-enzymatic.

Reaction sequence 3 (genes listed for only part of it)
(1) Pyruvate => (R)-2-Methylmalate. Reaction R07399. No gene is listed for this step.
(2) (R)-2-Methylmalate => 2-Methylmaleate. (R)-2-Methylmalate <=> 2-Methylmaleate + H2O (R03896, EC 4.2.1.35). Catalysed by 3-isopropylmalate/(R)-2-methylmalate dehydratase large subunit: leuC; 3-isopropylmalate/(R)-2-methylmalate dehydratase small subunit: leuD.
(3) 2-Methylmaleate => D-erythro-3-Methylmalate. 2-Methylmaleate + H2O <=> D-erythro-3-Methylmalate (R03898, EC 4.2.1.35). Catalysed by 3-isopropylmalate/(R)-2-methylmalate dehydratase large subunit: leuC; 3-isopropylmalate/(R)-2-methylmalate dehydratase small subunit: leuD.
(4) D-erythro-3-Methylmalate => 2-Oxobutanoate. 2-Oxobutanoate + CO2 + NADH + H+ <=> D-erythro-3-Methylmalate + NAD+ (R00994, EC 1.1.1.85). Catalysed by 3-isopropylmalate dehydrogenase: leuB.

Further reactions
* L-Threonine => 2-Oxobutanoate. L-Threonine <=> 2-Oxobutanoate + Ammonia (R00996, EC 4.3.1.19). Catalysed by threonine dehydratase: ilvA (GPZ88_06055).
* 3-Methyl-2-oxobutanoic acid <=> L-Valine. L-Valine + Pyruvate <=> 3-Methyl-2-oxobutanoic acid + L-Alanine (R01215, EC 2.6.1.66). Catalysed by alanine-synthesizing transaminase: GPZ88_02725.
* L-Leucine <=> 4-Methyl-2-oxopentanoate. L-Leucine + 2-Oxoglutarate <=> 4-Methyl-2-oxopentanoate + L-Glutamate (R01090, EC 2.6.1.42). Catalysed by branched-chain amino acid aminotransferase: GPZ88_08290.

The pathway described above: Valine, leucine and isoleucine biosynthesis - Streptococcus ruminicola
KEGG pathway srum00290
Class: Metabolism > Amino acid metabolism

Modules complete in this genome
* Valine/isoleucine biosynthesis, pyruvate => valine / 2-oxobutanoate => isoleucine (M00019)
* Isoleucine biosynthesis, threonine => 2-oxobutanoate => isoleucine (M00570)
* Leucine biosynthesis, 2-oxoisovalerate => 2-oxoisocaproate (M00432)
